1,4-dihydroxy-2-naphthoate biosynthesis II (plants)

Organism: Zea mays Il14H
Source: MaizeGDB_E2P2_Il14H E2P2 pathway table (computationally predicted pathway/genome database)

Identifier: PWY-5791
Synonyms: DHNA biosynthesis
Pathway class: 1,4-Dihydroxy-2-Naphthoate Biosynthesis
Linked pathways: chorismate -> chorismate biosynthesis I

Summary (from the reference record of this pathway):
1,4-dihydroxy-2-naphthoate is a branch point metabolite leading to the biosynthesis of menaquinone (vitamin K2, in bacteria), phylloquinone (vitamin K1 in plants), and many plant pigments, including some two-ring naphthoquinones (such as lawsone and juglone) and the three-ring anthraquinones (such as alizarin and munjistin). These pigments are mostly found in Rubiaceae, where at least some of them are phytoalexins involved in plant defense. Many of these pigments were used as dyes since the early human history. The benzenoid ring (or A ring) of 1,4-dihydroxy-2-naphthoate is derived from chorismate, derived via the shikimate pathway. The quinone ring (or B ring) is formed by addition of 2-oxoglutarate. In plant cell cultures protein synthesis and enzyme activities of isochorismate synthase, O-succinylbenzoate synthase, and O-succinylbenzoate-CoA ligase were found coincide with quinone production. Note that the plant pathway and the bacterial pathway differ at the step of O-succinylbenzoate-CoA ligase. The plant enzyme, shown here, hydrolyzes ATP to ADP and phosphate. The bacterial enzymes, such as o-succinylbenzoate—CoA ligase from Escherichia coli, hydrolyze ATP to AMP and pyrophosphate.

Reactions in order:
1. chorismate => isochorismate (EC 5.4.4.2; ISOCHORSYN-RXN)
   enzyme: isochorismate synthase, encoded by Zm00028ab318850
2. H+ + isochorismate + 2-oxoglutarate => (1R,2S,5S,6S)-2-succinyl-5-enolpyruvyl-6-hydroxycyclohex-3-ene-1-carboxylate + CO2 (EC 2.2.1.9; 2.5.1.64-RXN)
   enzyme: 2-succinyl-5-enolpyruvyl-6-hydroxy-3-cyclohexene-1-carboxylic-acid synthase, encoded by Zm00028ab252610, Zm00028ab252620
3. (1R,2S,5S,6S)-2-succinyl-5-enolpyruvyl-6-hydroxycyclohex-3-ene-1-carboxylate => (1R,6R)-6-hydroxy-2-succinylcyclohexa-2,4-diene-1-carboxylate + pyruvate (EC 4.2.99.20; RXN-9310)
   enzyme: 2-succinyl-6-hydroxy-2,4-cyclohexadiene-1-carboxylate synthase, encoded by Zm00028ab148810, Zm00028ab252610, Zm00028ab252620
4. (1R,6R)-6-hydroxy-2-succinylcyclohexa-2,4-diene-1-carboxylate => 2-succinylbenzoate + H2O (EC 4.2.1.113; O-SUCCINYLBENZOATE-COA-SYN-RXN)
   enzyme: o-succinylbenzoate synthase, encoded by Zm00028ab252610, Zm00028ab252620
5. ATP + 2-succinylbenzoate + coenzyme A => 4-(2'-carboxyphenyl)-4-oxobutyryl-CoA + ADP + phosphate (EC 6.2.1.26; RXN-7614)
   enzyme: o-succinylbenzoate--CoA ligase, encoded by Zm00028ab269480
6. H+ + 4-(2'-carboxyphenyl)-4-oxobutyryl-CoA => 1,4-dihydroxy-2-naphthoyl-CoA + H2O (EC 4.1.3.36; NAPHTHOATE-SYN-RXN)
   enzyme: 1,4-dihydroxy-2-naphthoyl-CoA synthase, encoded by Zm00028ab161510
7. 1,4-dihydroxy-2-naphthoyl-CoA + H2O => H+ + 1,4-dihydroxy-2-naphthoate + coenzyme A (EC 3.1.2.28; RXN-9311)
   enzyme: 1,4-dihydroxy-2-naphthoyl-CoA hydrolase, encoded by Zm00028ab033740, Zm00028ab223240, Zm00028ab252610, Zm00028ab252620, Zm00028ab314380, Zm00028ab429210, Zm00028ab429220

Genes (11): Zm00028ab318850, Zm00028ab252610, Zm00028ab252620, Zm00028ab148810, Zm00028ab269480, Zm00028ab161510, Zm00028ab033740, Zm00028ab223240, Zm00028ab314380, Zm00028ab429210, Zm00028ab429220
